# protein > degradation > ubiquitin > E3 > RING;DNA

Organism: Chlamydomonas reinhardtii
Source: MapMan bin assignment (MapMan 3, JGI v5.5)

protein > degradation > ubiquitin > E3 > RING;DNA > synthesis/chromatin structure (1):
- CHLRE_06g278136v5 (uncharacterized protein)

Parent bin: protein > degradation > ubiquitin > E3
Child terms with annotated genes: protein > degradation > ubiquitin > E3 > RING;DNA > synthesis/chromatin structure (1)
